One subsystem of AGORA2 Afipia birgiae 34632, a genome-scale metabolic model of Afipia birgiae 34632, version 2.01: 15 reactions and 26 genes.

reaction | equation | compartment | EC | gene rule | PMID
aldehyde dehydrogenase (aminoacetaldehyde, nad[c]) | Aminoacetaldehyde + Water + Nicotinamide adenine dinucleotide ⇌ Glycine + 2 proton + Nicotinamide adenine dinucleotide - reduced | cytosol | 1.2.1.3 | g.25402.CDS.767 or g.25402.CDS.706 or g.25402.CDS.1457 or g.25402.CDS.4804 or g.25402.CDS.987 | -
Acetyl-CoA:carbon-dioxide ligase (ADP-forming) | Acetyl-CoA + Carboxybiotin-carboxyl-carrier protein → Holocarboxylase (biotin covalent bound to Lys residue of apoC) + Malonyl-CoA | cytosol | 6.4.1.2 | g.25402.CDS.4771 and g.25402.CDS.4859 | -
acetoin dehydrogenase | (R)-Acetoin + Nicotinamide adenine dinucleotide → Diacetyl + proton + Nicotinamide adenine dinucleotide - reduced | cytosol | 1.1.1.5 | g.25402.CDS.4818 | -
2-Oxogluterate synthase | Carbon dioxide + Nicotinamide adenine dinucleotide - reduced + Succinyl-CoA → 2-Oxoglutarate + Coenzyme A + Nicotinamide adenine dinucleotide | cytosol | 1.2.4.2, 1.8.1.4, 2.3.1.61 | 1197906.5.peg.4322 or 1197906.5.peg.4323 or 1197906.5.peg.4325 | -
alcohol dehydrogenase (glycerol) | D-Glyceraldehyde + proton + Nicotinamide adenine dinucleotide - reduced ⇌ Glycerol + Nicotinamide adenine dinucleotide | cytosol | 1.1.1.1 | g.25402.CDS.2826 or g.25402.CDS.483 or g.25402.CDS.2244 or g.25402.CDS.2992 or g.25402.CDS.3683 | -
Lactaldehyde Dehydrogenase | Water + (S)-lactaldehyde + Nicotinamide adenine dinucleotide → 2 proton + L-lactate + Nicotinamide adenine dinucleotide - reduced | cytosol | 1.2.1.22 | g.25402.CDS.126 or g.25402.CDS.4760 | -
L-Lactate dehydrogenase, irreversible | 2 Ferricytochrome c + L-lactate → 2 Ferrocytochrome C + 2 proton + Pyruvate | cytosol | - | g.25402.CDS.772 | -
L-Lactate dehydrogenase (ubiquinone) | L-lactate + Ubiquinone-8 → Pyruvate + Ubiquinol-8 | cytosol | 1.1.2.3 | g.25402.CDS.772 | -
L-Lactate dehydrogenase (menaquinone) | L-lactate + Menaquinone 8 → Menaquinol 8 + Pyruvate | cytosol | 1.1.2.3 | g.25402.CDS.772 | -
Malic Enzyme (NADP) | L-malate + Nicotinamide adenine dinucleotide phosphate → Carbon dioxide + Nicotinamide adenine dinucleotide phosphate - reduced + Pyruvate | cytosol | 1.1.1.40 | g.25402.CDS.3382 | -
phosphoenolpyruvate carboxylase | Carbon dioxide + Water + Phosphoenolpyruvate → proton + Oxaloacetate + hydrogenphosphate | cytosol | 4.1.1.31 | g.25402.CDS.2624 | -
acylphosphatase (2) | Acetyl phosphate + Water → Acetate + proton + hydrogenphosphate | cytosol | 3.6.1.7 | g.25402.CDS.1565 | -
Pyrophosphate:acetate phosphotransferase | Acetate + Diphosphate → Acetyl phosphate + hydrogenphosphate | cytosol | - | g.25402.CDS.339 | -
Hydroxyacylglutathione Hydrolase | Water + (R)-S-lactoylglutathionate(1-) → Reduced glutathione + proton + D-lactate | cytosol | 3.1.2.6 | g.25402.CDS.4544 or g.25402.CDS.4877 | -
Lactoylglutathione Lyase | Reduced glutathione + methylglyoxal → (R)-S-lactoylglutathionate(1-) | cytosol | 4.4.1.5 | g.25402.CDS.2896 | -

Subsystem: Pyruvate metabolism